# Nudt16l1
Organism: Mus musculus (translated from human by orthology)
Evidence: text mining, prediction, high-throughput screens or automatic expansion of pathway diagrams; not curated as such by hand
Identifier: A0A2R8VH99

Text-mined or predicted regulation:
- Transcription factors without a cited paper, each regulates transcription of Nudt16l1: Ctcf, Egr1, Esr1, Fos, Tfap2c [PAZAR, DoRothEA confidence D]; E2f4, Ets1 [ARACNe-GTEx, PAZAR, DoRothEA confidence D]